Photosynthesis > calvin cycle > ribose 5-phosphate isomerase
Lotus japonicus, MapMan bin assignment (PLAZA 5.0)

Identifier: 1.2.9
Parent bin: Photosynthesis > calvin cycle

Genes assigned to this bin (1):
- Lj1g0018965
